Thiamine diphosphate biosynthesis in Lichtheimia corymbifera JMRC:FSU:9682

Class: Cofactor biosynthesis. Proteins placed by automatic annotation (unreviewed entries).

Sub-pathway: thiamine phosphate from 4-amino-2-methyl-5-diphosphomethylpyrimidine and 4-methyl-5-(2-phosphoethyl)-thiazole
Step 1 of 1: thiamine phosphate synthase (EC 2.5.1.3); hydroxyethylthiazole kinase (EC 2.7.1.50). Genes: LCOR_04899.1 (A0A068RX86)
  2-(2-carboxy-4-methylthiazol-5-yl)ethyl phosphate + 4-amino-2-methyl-5-(diphosphooxymethyl)pyrimidine + 2 H(+) = thiamine phosphate + CO2 + diphosphate [RHEA:47848]
  4-methyl-5-(2-phosphooxyethyl)-thiazole + 4-amino-2-methyl-5-(diphosphooxymethyl)pyrimidine + H(+) = thiamine phosphate + diphosphate [RHEA:22328]
  2-[(2R,5Z)-2-carboxy-4-methylthiazol-5(2H)-ylidene]ethyl phosphate + 4-amino-2-methyl-5-(diphosphooxymethyl)pyrimidine + 2 H(+) = thiamine phosphate + CO2 + diphosphate [RHEA:47844]
  5-(2-hydroxyethyl)-4-methylthiazole + ATP = 4-methyl-5-(2-phosphooxyethyl)-thiazole + ADP + H(+) [RHEA:24212]
